Organism: Acinetobacter celticus. Proteins placed by automatic annotation (unreviewed entries).

Member: apolipoprotein N-acyltransferase (EC 2.3.1.269). Genes: lnt (BBP83_01105, A0A1C3D0E1)
  N-terminal S-1,2-diacyl-sn-glyceryl-L-cysteinyl-[lipoprotein] + a glycerophospholipid = N-acyl-S-1,2-diacyl-sn-glyceryl-L-cysteinyl-[lipoprotein] + a 2-acyl-sn-glycero-3-phospholipid + H(+) [RHEA:48228]

Pathway: lipoprotein biosynthesis (N-acyl transfer) (protein modification) in Acinetobacter celticus.
